Galactose metabolism in Geomesophilobacter sediminis

Class: Carbohydrate metabolism. Proteins placed by automatic annotation (unreviewed entries).

Member: UDP-glucose 4-epimerase (EC 5.1.3.2). Genes: galE (JFN93_06035, A0A8J7J123), galE (JFN93_23600, A0A8J7M370)
  UDP-alpha-D-glucose = UDP-alpha-D-galactose [RHEA:22168]
Other members. Genes: galT (JFN93_20360, A0A8J7S7Q8)
